Homologous recombination - Alcaligenes faecalis ZD02
KEGG pathway afa03440
Organism: Alcaligenes faecalis ZD02 (Prokaryotes > Bacteria > Betaproteobacteria > Alcaligenes)
Genes are placed on KEGG's reference pathway by orthology. The organism may not use every step.
Class: Genetic Information Processing > Replication and repair

Genes
  UZ73_17035: single-stranded-DNA-specific exonuclease RecJ [K07462; EC 3.1.-.-]
  UZ73_00175: single-stranded DNA-binding protein [K03111]
  UZ73_11350: single-stranded DNA-binding protein [K03111]
  UZ73_03270: DNA repair protein RecO [K03584]
  recR (UZ73_06275): recombination protein RecR [K06187]
  recA (UZ73_01295): DNA recombination/repair protein RecA [K03553]
  UZ73_05170: DNA polymerase I [K02335; EC 2.7.7.7]
  UZ73_04800: Holliday junction ATP-dependent DNA helicase RuvA [K03550]
  UZ73_04810: ATP-dependent DNA helicase RuvB [K03551; EC 5.6.2.4]
  UZ73_04795: Holliday junction resolvase [K01159; EC 3.1.21.10]
  UZ73_18630: ATP-dependent DNA helicase RecG [K03655; EC 5.6.2.4]
  dnaE (UZ73_04935): DNA polymerase III subunit alpha [K02337; EC 2.7.7.7]
  UZ73_10725: DNA polymerase III subunit beta [K02338; EC 2.7.7.7]
  UZ73_06285: DNA polymerase III subunit gamma/tau [K02343; EC 2.7.7.7]
  UZ73_03090: DNA polymerase III subunit delta [K02340; EC 2.7.7.7]
  UZ73_00295: DNA polymerase III subunit delta' [K02341; EC 2.7.7.7]
  UZ73_14500: DNA polymerase III subunit epsilon [K02342; EC 2.7.7.7]
  UZ73_15555: DNA polymerase III subunit epsilon [K02342; EC 2.7.7.7]
  UZ73_03245: DNA polymerase III subunit chi [K02339; EC 2.7.7.7]
  UZ73_08850: primosomal protein N' [K04066; EC 5.6.2.4]
  UZ73_05100: primosomal replication protein N [K02686]
